EMBL GEMs Dethiobacter alkaliphilus AHT 1: Exchange and demand reactions
Organism: Dethiobacter alkaliphilus AHT 1
126 reactions.

Boundary reactions, extracellular space, both ways: D-Glucose; H2O; H+; 2-Phosphoglycolate; L-Leucine; 3-Methylbutanoic acid; 3-Oxoadipate; L-alanine-D-glutamate-meso-2,6-diaminoheptanedioate; 3'-UMP; 4-Aminobenzoate; 4-Hydroxy-benzyl alcohol; L-Alanine; Chloride; 4-Aminobutanoate; Acetaldehyde; Acetate; Choline; Phosphate; Ammonium; Adenine; 2-Oxoglutarate; L-Malate; D-Alanyl-D-alanine; D-Alanine; L-Glutamine; L-Threonine; L-Arginine; Cys-Gly; N-Acetyl-D-glucosamine(anhydrous)N-Acetylmuramic acid; Fe3+; L-Lysine; L-Aspartate; Arsenite; Arsenate; Potassium; L-Proline; Methanol; Butyrate (n-C4:0); Benzoate; Calcium; 1,5-Diaminopentane; Citrate; Magnesium; Mn2+; Co2+; Zinc; Succinate; Formate; Oxalate; CO2; P-Cresol; L-Carnitine; Cu2+; O2; L-Glutamate; Decanoate (n-C10:0); D-Lactate; D-Galacturonate; Ethanol; H2; Formaldehyde; Fe2+; Fumarate; Sn-Glycero-3-phosphoethanolamine; Galactitol; D-Gluconate; D-Glucuronate; Beta-1,3/1,4-glucan (Barley, n=4, Glc beta1->3,4 Glc); Glycine betaine; Glycolate; Glycerol; Guanine; Hydrogen sulfide; 3-hydroxycinnamic acid; Protoheme; L-Histidine; 4-Hydroxyphenylacetate; 3-(3-hydroxy-phenyl)propionate; Hypoxanthine; Hexanoate (n-C6:0); Indole 3 acetaldehyde; L-Isoleucine; L-Lactate; Laminaribiose; Laminarin (n=30 repeat units, beta -1,3 glc); Two linked disacharide pentapeptide murein units (uncrosslinked, middle of chain); Two disacharide linked murein units, pentapeptide crosslinked tetrapeptide (A2pm->D-ala) (middle of chain); Two disacharide linked murein units, pentapeptide corsslinked tripeptide (A2pm->A2pm) (middle of chain); Three linked disacharide pentapeptide murein units (uncrosslinked, middle of chain); Three disacharide linked murein units (pentapeptide crosslinked tetrapeptide (A2pm->D-ala) tetrapeptide corsslinked tetrapeptide (A2pm->D-ala)) (middle of chain); Two disacharide linked murein units, tetrapeptide corsslinked tetrapeptide (A2pm->D-ala) (middle of chain); Three disacharide linked murein units (tetrapeptide crosslinked tetrapeptide (A2pm->D-ala) & tetrapeptide corsslinked tetrapeptide (A2pm->D-ala)) (middle of chain); Two linked disacharide pentapeptide and tetrapeptide murein units (uncrosslinked, middle of chain); Two linked disacharide tetrapeptide murein units (uncrosslinked, middle of chain); Two linked disacharide tetrapeptide and tripeptide murein units (uncrosslinked, middle of chain); Two linked disacharide pentapeptide and tripeptide murein units (uncrosslinked, middle of chain); Molybdate; Undecaprenyl-diphospho-N-acetylmuramoyl-(N-acetylglucosamine)-L-ala-D-glu-meso-2,6-diaminopimeloyl-D-ala-D-ala; Undecaprenyl diphosphate; Nitrous oxide; Nicotinate; Nitrite; Nitrate; Octanoate (n-C8:0); Phenylacetic acid; (R)-Pantothenate; Propionate (n-C3:0); L-Prolinylglycine; Pyruvate; Sulfate; Urate; L-Valine; Spermidine; Urea; D-Sorbitol; Sulfite; Sulfur; Sucrose; Toluene; Thiosulfate; Undecaprenyl phosphate; Xanthine.
Boundary reactions, cytosol, leaves the system: 4-Hydroxy-benzyl alcohol; 5'-deoxyribose; Bis-molybdopterin guanine dinucleotide; Siroheme.